One subsystem of EMBL GEMs Lutibacter profundi LP1, a genome-scale metabolic model of Lutibacter profundi LP1: 3 reactions and 2 genes.
The model file names no subsystems; reactions are grouped by the subsystem or pathway that their identifiers have in BiGG, VMH, KEGG or MetaCyc, so a group may be only a fragment of its pathway.

1. B-ketoacyl synthetase (octadecanoate), EC 2.3.1.41
   Acetyl-CoA + 23 H+ + 8 Malonyl-CoA + 16 NADPH -> 8 CO2 + 9 CoA + 7 H2O + 16 NADP+ + Octadecanoate (n-C18:0)  (cytosol)
   Genes: WP_068209178.1 and WP_068210849.1

2. B-ketoacyl synthetase (n-C18:1)
   Acetyl-CoA + 22 H+ + 8 Malonyl-CoA + 15 NADPH -> 8 CO2 + 9 CoA + 7 H2O + 15 NADP+ + Octadecenoate (n-C18:1)  (cytosol)
   Genes: WP_068209178.1 and WP_068210849.1

3. B-ketoacyl synthetase (n-C16:1)
   Acetyl-CoA + 19 H+ + 7 Malonyl-CoA + 13 NADPH -> 7 CO2 + 8 CoA + 6 H2O + Hexadecenoate (n-C16:1) + 13 NADP+  (cytosol)
   Genes: WP_068209178.1 and WP_068210849.1

Subsystem: Fatty acid synthesis